Organism: Schumannella luteola. Proteins placed by automatic annotation (unreviewed entries).

Sub-pathway: 5-phospho-alpha-D-ribose 1-diphosphate from D-ribose 5-phosphate (route I)
Step 1 of 1: ribose-phosphate diphosphokinase (EC 2.7.6.1). Genes: prs (BJ979_001967, A0A852YDW1)
  D-ribose 5-phosphate + ATP = 5-phospho-alpha-D-ribose 1-diphosphate + AMP + H(+) [RHEA:15609]

Pathway: 5-phospho-alpha-D-ribose 1-diphosphate biosynthesis (metabolic intermediate biosynthesis) in Schumannella luteola.
